Disease: gingival fibromatosis 5
Species: Mus musculus
Database: Rat Genome Database disease ontology annotations
Description: A gingival fibromatosis that is characterized by slowly progressive fibrous enlargement of the keratinized gingival tissues and that has material basis in heterozygous mutation in the REST gene on chromosome 4q12.
Identifier: DOID:0080280
Synonyms: GGF5; GINGF5; hereditary gingival fibromatosis 5; HGF5
Parent terms: is a autosomal dominant disease; is a gingival fibromatosis
Evidence codes: ISO sequence orthology

Genes annotated directly (1):
- Rest (RE1-silencing transcription factor): ISO from ClinVar PMID:25741868 | susceptibility, ISO from OMIM
